miRNA regulation of prostate cancer signaling pathways
Rattus norvegicus pathway, WikiPathways WP3981
This pathway was inferred from Homo sapiens pathway WP3981.gpml (WP3981_r108114) with a 93.0% conversion rate.
Classified as: cancer pathway; prostate cancer

Diagrammatic scheme depicting potential survival pathway-related gene targets of the downregulated microRNAs and their signaling pathways in prostate cancer cells. An integrated in silico and computational prediction databases (DIANA-micro T-CDS, miRBase, and TargetScan) were employed to predict potential targets of a subset of highly downregulated miRNAs (>2-fold) in prostate tumors.
Note that some targeting miRNAs were removed from the original publication figure for clarity. These are represented in supplementary table S3: http://journals.sagepub.com/doi/suppl/10.1177/1535370216681554.

Steps of the pathway (the order is not curated; it follows the arrows of the diagram):
1. (MIR3682, MIR1299, MIR4325, MIR4763, MIR548, MIR3120, MIR3664, MIR4311, MIR363) -| Pdgfrb
2. Pdgfrb -> Pik3ca
3. Pdgfrb -> Grb2
4. Pik3ca -> PIP3
5. PIP3 -> Akt3
6. Akt3 -| Casp9 {P}
7. Akt3 -| Bad
8. Akt3 -| Foxo1 {P}
9. Akt3 -| Cdkn1a {P}
10. Akt3 -| Cdkn1b {P}
11. Akt3 -> Mdm2 {P}
12. Akt3 -| Gsk3b {P}
13. Akt3 -> Ikbkg {P}
14. Akt3 -> Mtor {P}
15. Akt3 -> Ar (dashed line)
16. Casp9 {P} -> Apoptosis inhibition (dashed line)
17. Bad -> Apoptosis inhibition (dashed line)
18. Foxo1 {P} -> Apoptosis inhibition (dashed line)
19. Gsk3b {P} -| Creb3l1 {P}
20. Gsk3b {P} -| CTNNB1 {P}
21. Creb3l1 {P} -| Crebbp [nucleus]
22. Crebbp [nucleus] -> Tp53 [nucleus]
23. Tp53 [nucleus] -> DNA [nucleus]
24. DNA [nucleus] -> Impaired G1 and G2 arrest Reduced apoptosis Genomic instabillity [nucleus] (dashed line)
25. CTNNB1 {P} -| Crebbp [nucleus]
26. CTNNB1 {P} -> Tcf7 [nucleus]
27. Tcf7 [nucleus] -> DNA [nucleus]
28. DNA [nucleus] drives transcription or translation of Ccnd1 [nucleus]
29. Ccnd1 [nucleus] -> Cell proliferation [nucleus] (dashed line)
30. Ikbkg {P} -> NFKBIA
31. NFKBIA is linked to Nfkb1
32. Nfkb1 -> DNA [nucleus]
33. DNA [nucleus] drives transcription or translation of Bcl2 [nucleus]
34. Bcl2 [nucleus] -> Cell survival [nucleus] (dashed line)
35. Mtor {P} -> Tumor growth (dashed line)
36. Ar -> DNA [nucleus]
37. DNA [nucleus] drives transcription or translation of PSA [nucleus]
38. PSA [nucleus] -> Cell proliferation Survival [nucleus] (dashed line)
39. Grb2 -> Sos1
40. Sos1 -> KRAS
41. KRAS -> Raf1 {P}
42. Raf1 {P} -> (Map2k1, Map2k2)
43. (Map2k1, Map2k2) -> Mapk1 {P}
44. Mapk1 {P} -> Ar (dashed line)
45. (MIR200A, MIR30D, MIR4664, MIR603) -| Pdgfa
46. Pdgfa binds Pdgfrb
47. (Cdkn1a {P}, Cdkn1b {P}) -> Cell cycle progression (dashed line)
48. (MIR3149, MIR466, MIR603, MIR3664) -| Grb2
49. (MIR3714, MIR30D, MIR466, MIR4311) -| Sos1
50. (MIR337, MIR30D, MIR4517) -| KRAS
51. (MIR589, MIR3714) -| Raf1 {P}

Gene products (49): Map2k1, Crebbp, Nfkb1, Pdgfa, MIR3682, Ar, Tp53, Nfkbia, Bcl2, PSA, MIR589, Ccnd1, MIR1299, MIR4325, MIR4763, MIR3120, MIR3664, MIR4311, MIR363, Pdgfrb, MIR200A, MIR30D, MIR4664, MIR603, MIR3149, MIR466, MIR3714, MIR337, MIR4517, Pik3ca, Grb2, Sos1, Kras, Raf1, Mapk1, Akt3, Casp9, Bad, Foxo1, Cdkn1a, Cdkn1b, Mdm2, Gsk3b, Ikbkg, Mtor, Creb3l1, CTNNB1, Tcf7, Map2k2

Small molecules: DNA, PIP3

Diagram labels: Apoptosis; Nucleus; PI3K-Akt signaling pathway; Cell Cycle; p53 signaling pathway; Cytokine-Cytokine receptor interaction; MAPK signaling pathway; Other target events
Notes on components:
- MIR4763: Annotated with MIMAT because BridgeDb version not yet up-to-date with latest
- MIR548: mirbase: no human MIR548
- MIR363: Annotated with MIMAT because BridgeDb version not yet up-to-date with latest
- MIR3714: Annotated with MIMAT because BridgeDb version not yet up-to-date with latest
- MIR4517: Annotated with MIMAT because BridgeDb version not yet up-to-date with latest
References:
- Moustafa AA et al. (2017) Identification of microRNA signature and potential pathway targets in prostate cancer. Exp Biol Med (Maywood). PMID 27903835